A KEGG organism pathway
Organism: Enterocloster clostridioformis (Prokaryotes > Bacteria > Clostridia > Enterocloster)
Projected from a reference pathway through KEGG orthologs, so not all of it need apply to this organism.
Only part of this genome's gene assignments is listed here.

Reaction sequence 1 (genes listed for only part of it)
1) D-Glyceraldehyde 3-phosphate + Pyruvate <=> 1-Deoxy-D-xylulose 5-phosphate. Pyruvate + D-Glyceraldehyde 3-phosphate <=> 1-Deoxy-D-xylulose 5-phosphate + CO2 (R05636, EC 2.2.1.7). Catalysed by 1-deoxy-D-xylulose-5-phosphate synthase: dxs (QMP25_00825).
2) 1-Deoxy-D-xylulose 5-phosphate => 2-C-Methyl-D-erythritol 4-phosphate. 2-C-Methyl-D-erythritol 4-phosphate + NADP+ <=> 1-Deoxy-D-xylulose 5-phosphate + NADPH + H+ (R05688, EC 1.1.1.267). Catalysed by 1-deoxy-D-xylulose-5-phosphate reductoisomerase: dxr (QMP25_06880).
3) 2-C-Methyl-D-erythritol 4-phosphate => 4-(Cytidine 5'-diphospho)-2-C-methyl-D-erythritol. Reaction R05633.
4) 4-(Cytidine 5'-diphospho)-2-C-methyl-D-erythritol => 2-Phospho-4-(cytidine 5'-diphospho)-2-C-methyl-D-erythritol. 4-(Cytidine 5'-diphospho)-2-C-methyl-D-erythritol + ATP <=> 2-Phospho-4-(cytidine 5'-diphospho)-2-C-methyl-D-erythritol + ADP (R05634, EC 2.7.1.148). Catalysed by 4-diphosphocytidyl-2-C-methyl-D-erythritol kinase: ispE (QMP25_25180).
5) 2-Phospho-4-(cytidine 5'-diphospho)-2-C-methyl-D-erythritol => 2-C-Methyl-D-erythritol 2,4-cyclodiphosphate. 2-Phospho-4-(cytidine 5'-diphospho)-2-C-methyl-D-erythritol <=> 2-C-Methyl-D-erythritol 2,4-cyclodiphosphate + CMP (R05637, EC 4.6.1.12). Catalysed by 2-C-methyl-D-erythritol 2,4-cyclodiphosphate synthase: ispF (QMP25_21280).
6) 2-C-Methyl-D-erythritol 2,4-cyclodiphosphate => 1-Hydroxy-2-methyl-2-butenyl 4-diphosphate. 2-C-Methyl-D-erythritol 2,4-cyclodiphosphate + 2 Reduced ferredoxin <=> 1-Hydroxy-2-methyl-2-butenyl 4-diphosphate + H2O + 2 Oxidized ferredoxin (R08689, EC 1.17.7.1). Catalysed by (E)-4-hydroxy-3-methylbut-2-enyl-diphosphate synthase: ispG (QMP25_06890). Alternatively: 1-Hydroxy-2-methyl-2-butenyl 4-diphosphate + H2O + Oxidized flavodoxin <=> 2-C-Methyl-D-erythritol 2,4-cyclodiphosphate + Reduced flavodoxin (R10859, EC 1.17.7.3). Catalysed by (E)-4-hydroxy-3-methylbut-2-enyl-diphosphate synthase: ispG.
7) 1-Hydroxy-2-methyl-2-butenyl 4-diphosphate => Isopentenyl diphosphate. Reaction R05884.
8) Isopentenyl diphosphate <=> Dimethylallyl diphosphate. Reaction R01123.

Further reactions
- Acetyl-CoA <=> Acetoacetyl-CoA. 2 Acetyl-CoA <=> CoA + Acetoacetyl-CoA (R00238, EC 2.3.1.9). Catalysed by acetyl-CoA C-acetyltransferase: QMP25_28560.

The pathway described above: Terpenoid backbone biosynthesis - Enterocloster clostridioformis
KEGG pathway eclf00900
Class: Metabolism > Metabolism of terpenoids and polyketides

Terpenoids, also known as isoprenoids, are a large class of natural products consisting of isoprene (C5) units. There are two biosynthetic pathways, the mevalonate pathway and the non-mevalonate pathway or the MEP/DOXP pathway, for the terpenoid building blocks: isopentenyl diphosphate (IPP) and dimethylallyl diphosphate (DMAPP). The action of prenyltransferases then generates higher-order building blocks: geranyl diphosphate (GPP), farsenyl diphosphate (FPP), and geranylgeranyl diphosphate (GGPP), which are the precursors of monoterpenoids (C10), sesquiterpenoids (C15), and diterpenoids (C20), respectively. Condensation of these building blocks gives rise to the precursors of sterols (C30) and carotenoids (C40). The MEP/DOXP pathway is absent in higher animals and fungi, but in green plants the MEP/DOXP and mevalonate pathways co-exist in separate cellular compartments. The MEP/DOXP pathway, operating in the plastids, is responsible for the formation of essential oil monoterpenes and linalyl acetate, some sesquiterpenes, diterpenes, and carotenoids and phytol. The mevalonate pathway, operating in the cytosol, gives rise to triterpenes, sterols, and most sesquiterpenes.
